# Monobactam biosynthesis - Pseudogemmatithrix spongiicola
KEGG pathway pspc00261
Organism: Pseudogemmatithrix spongiicola (Prokaryotes > Bacteria > Gemmatimonadota > Pseudogemmatithrix)
Genes are placed on KEGG's reference pathway by orthology. The organism may not use every step.
Only part of this genome's gene assignments is listed here.
Class: Metabolism > Biosynthesis of other secondary metabolites

Reactions
  L-Aspartate => 4-Phospho-L-aspartate. ATP + L-Aspartate <=> ADP + 4-Phospho-L-aspartate (R00480, EC 2.7.2.4). Catalysed by aspartate kinase: lysC (Strain318_001675).

Other genes on the map
  asd (Strain318_001676): aspartate-semialdehyde dehydrogenase [K00133; EC 1.2.1.11]
